AGORA2 Streptococcus thermophilus ND03: Miscellaneous
Organism: Streptococcus thermophilus ND03
10 reactions and 24 genes.

- L-arginine + Glyceraldehyde 3-phosphate ⇌ H+ + L-N2-(2-Carboxyethyl)arginine + phosphate in the cytosol. D-Glyceraldehyde 3-phosphate phosphatase, encoded by WP_014608377.1 or STND_RS07395 or STND_RS05440 or WP_014608612.1.
- CO2 + H2O ⇌ H+ + Bicarbonate in the cytosol. Carboxylic Acid Dissociation (EC 4.2.1.1), encoded by (STND_RS07875 or STND_RS08645) or (WP_011681555.1 or H0506_RS08325).
- Peptidylproline-(Omega=0) ⇌ Peptidylproline-(Omega=180) in the cytosol. Peptidylproline Cis-Trans-Isomerase (EC 5.2.1.8), encoded by WP_037622990.1.
- tRNA-Containing-N7-Methylguanine + S-Adenosyl-L-homocysteine + H+ ⇌ tRNA-Guanine + S-Adenosyl-L-methionine in the cytosol. S-Adenosyl-L-Methionine:tRNA Guanine N7-Methyltransferase; (EC 2.1.1.33), encoded by WP_014608149.1.
- 2-Hydroxymethylnaphthalene + NAD+ ⇌ 2-Naphthaldehyde + H+ + NADH in the cytosol. alcohol:NAD+ oxidoreductase, encoded by STND_RS04530 or WP_014608246.1 or STND_RS08960 or WP_014608756.1 or STND_RS08955 or STND_RS08950 or WP_041827424.1 or STND_RS08940 or STND_RS08945 or STND_RS04345 or WP_037623252.1 or STND_RS04340.
- 1-Hydroxymethylnaphthalene + NAD+ ⇌ 1-Naphthaldehyde + H+ + NADH in the cytosol. alcohol:NAD+ oxidoreductase, encoded by STND_RS04530 or WP_014608246.1 or STND_RS08950 or WP_014608756.1 or STND_RS08960 or STND_RS08955 or STND_RS08945 or STND_RS08940 or WP_041827424.1 or STND_RS04340 or STND_RS04345 or WP_037623252.1.
- Primary alcohol + NAD+ ⇌ Aldehyde + H+ + NADH in the cytosol. primary_alcohol:NAD+ oxidoreductase, encoded by STND_RS08955 or WP_014608756.1 or STND_RS08960 or STND_RS08950 or WP_014608246.1 or STND_RS04530 or WP_037623252.1 or STND_RS04345 or STND_RS04340 or WP_041827424.1 or STND_RS08940 or STND_RS08945.
- [Acetyl-CoA carboxylase] phosphate + H2O ⇌ [Acetyl-CoA carboxylase] + H+ + phosphate in the cytosol. [Acetyl-CoA carboxylase] phosphate phosphohydrolase, encoded by WP_011681719.1.
- Hydrogen peroxide + methanol → formaldehyde + 2 H2O in the cytosol. Peroxidase (Multiple Substrates) (EC 1.11.1.21, 1.11.1.6, 1.11.1.7), encoded by WP_014608310.1.
- Secondary alcohol + NAD+ ⇌ H+ + Ketone + NADH in the cytosol. Secondary_alcohol:NAD+ oxidoreductase, encoded by WP_041827424.1 or STND_RS08940 or STND_RS08945 or STND_RS04345 or WP_037623252.1 or STND_RS04340 or STND_RS04530 or WP_014608246.1 or STND_RS08960 or WP_014608756.1 or STND_RS08955 or STND_RS08950.